Phosphatidylcholine biosynthesis in Darwinula stevensoni

Class: Phospholipid metabolism. Proteins placed by automatic annotation (unreviewed entries).

Other members. Genes: DSTB1V02_LOCUS305 (A0A7R8ZX87)
